CTP biosynthesis via de novo pathway in Alkalicoccus urumqiensis

Class: Pyrimidine metabolism. Proteins placed by automatic annotation (unreviewed entries).

Sub-pathway: UDP from UMP (UMPK route)
Step 1 of 1: UMP kinase (EC 2.7.4.22). Genes: pyrH (C6I21_10365, A0A2P6MG07)
  UMP + ATP = UDP + ADP [RHEA:24400]

Sub-pathway: CTP from UDP
Step 2 of 2: CTP synthase (glutamine hydrolyzing) (EC 6.3.4.2). Genes: pyrG (C6I21_07530, A0A2P6MHJ7)
  UTP + L-glutamine + ATP + H2O = CTP + L-glutamate + ADP + phosphate + 2 H(+) [RHEA:26426]
  L-glutamine + H2O = L-glutamate + NH4(+) [RHEA:15889]
  UTP + NH4(+) + ATP = CTP + ADP + phosphate + 2 H(+) [RHEA:16597]
